Organism: Poseidonocella sedimentorum. Proteins placed by automatic annotation (unreviewed entries).

Sub-pathway: CoA from (R)-pantothenate
Step 1 of 5: pantothenate kinase (EC 2.7.1.33). Genes: coaX (SAMN04515673_101102, A0A1I6CNS9)
  (R)-pantothenate + ATP = (R)-4'-phosphopantothenate + ADP + H(+) [RHEA:16373]
Step 3 of 5: phosphopantothenoylcysteine decarboxylase (EC 4.1.1.36); phosphopantothenate--cysteine ligase (CTP) (EC 6.3.2.5). Genes: coaBC (SAMN04515673_10554, A0A1I6DSG2)
  N-[(R)-4-phosphopantothenoyl]-L-cysteine + H(+) = (R)-4'-phosphopantetheine + CO2 [RHEA:16793]
  (R)-4'-phosphopantothenate + L-cysteine + CTP = N-[(R)-4-phosphopantothenoyl]-L-cysteine + CMP + diphosphate + H(+) [RHEA:19397]
Step 4 of 5: pantetheine-phosphate adenylyltransferase (EC 2.7.7.3). Genes: coaD (SAMN04515673_11253, A0A1I6EI46)
  (R)-4'-phosphopantetheine + ATP + H(+) = 3'-dephospho-CoA + diphosphate [RHEA:19801]
Step 5 of 5: dephospho-CoA kinase (EC 2.7.1.24). Genes: coaE (SAMN04515673_102277, A0A1I6D6M1)
  3'-dephospho-CoA + ATP = ADP + CoA + H(+) [RHEA:18245]

Pathway: coenzyme A biosynthesis (cofactor biosynthesis) in Poseidonocella sedimentorum.
